LPS core biosynthesis in Flavobacterium rakeshii

Class: Bacterial outer membrane biogenesis. Proteins placed by automatic annotation (unreviewed entries).

Member: lipid IVA 3-deoxy-D-manno-octulosonic acid transferase (EC 2.4.99.12). Genes: GN157_15415 (A0A6N8HH81)
  lipid IVA (E. coli) + CMP-3-deoxy-beta-D-manno-octulosonate = alpha-Kdo-(2->6)-lipid IVA (E. coli) + CMP + H(+) [RHEA:28066]
